A KEGG organism pathway
Organism: Lysinibacillus sp. B2A1 (Prokaryotes > Bacteria > Bacilli > Lysinibacillus)
The steps and any description are KEGG's general ones. This genome's genes are matched to them by orthology.

Reactions:
Phosphonoacetaldehyde => Acetaldehyde. Phosphonoacetaldehyde + H2O <=> Acetaldehyde + Orthophosphate (R00747, EC 3.11.1.1). Catalysed by phosphonoacetaldehyde hydrolase: C3943_05155.
2-Aminoethylphosphonate => Phosphonoacetaldehyde. 2-Aminoethylphosphonate + Pyruvate <=> Phosphonoacetaldehyde + L-Alanine (R04152, EC 2.6.1.37). Catalysed by 2-aminoethylphosphonate-pyruvate transaminase: phnW (C3943_05150).

This pathway is Phosphonate and phosphinate metabolism - Lysinibacillus sp. B2A1.
KEGG pathway lyb00440
Class: Metabolism > Metabolism of other amino acids

Natural products containing carbon-phosphorous bonds, so-called C-P compounds, are derivatives of phosphonate and phosphinate with substitution of alkyl group for hydrogen of phosphorus-hydrogen bonds. C-P compounds have been found in many organisms, but only protists and bacteria, mostly Actinobacteria, have biosynthetic capacity. A common reaction in the biosynthetic pathway is C-P bond forming reaction from phosphoenolpyruvate (PEP) to phosphonopyruvate (PnPy) catalyzed by PEP phosphomutase. 2-Aminoethylphosphonate (AEP) is the most abundant C-P compound in the natural world. AEP derivatives include phosphonoprotein, phosphonoglycan, and phosphonolipid. Other known C-P compounds are bioactive substances used in medicine (antibiotics) and agriculture (herbicide) such as fosfomycin, FR-33289, rhizocticin, and bialaphos.
